MapMan bin: Cellular respiration > oxidative phosphorylation > NADH dehydrogenase complex > module N (electron input) > component NQO3
Species: Acer truncatum
Database: MapMan bin assignment (PLAZA 5.0)
Identifier: 2.4.1.1.3
Parent bin: Cellular respiration > oxidative phosphorylation > NADH dehydrogenase complex > module N (electron input)

Genes assigned to this bin (1):
- Atru.chr1.2038
